Organism: Chimaeribacter arupi. Proteins placed by automatic annotation (unreviewed entries).

Member: 3-deoxy-manno-octulosonate-8-phosphatase (EC 3.1.3.45). Genes: CYR34_04085 (A0A2N5ES51)
  3-deoxy-alpha-D-manno-2-octulosonate-8-phosphate + H2O = 3-deoxy-alpha-D-manno-oct-2-ulosonate + phosphate [RHEA:11500]
Member: 3-deoxy-8-phosphooctulonate synthase (EC 2.5.1.55). Genes: kdsA (CYR34_05420, A0A2N5ERD2)
  D-arabinose 5-phosphate + phosphoenolpyruvate + H2O = 3-deoxy-alpha-D-manno-2-octulosonate-8-phosphate + phosphate [RHEA:14053]
Member: Kdo2-lipid IVA acyltransferase (EC 2.3.1.241). Genes: lpxL (CYR34_01865, A0A2N5ETH6)
  an alpha-Kdo-(2->4)-alpha-Kdo-(2->6)-lipid IVA + a fatty acyl-[ACP] = an alpha-Kdo-(2->4)-alpha-Kdo-(2->6)-(acyl)-lipid IVA + holo-[ACP] [RHEA:69396]
Member: acyl-Kdo2-lipid IVA acyltransferase (EC 2.3.1.243). Genes: msbB (CYR34_05195, A0A2N5ER97)
  an alpha-Kdo-(2->4)-alpha-Kdo-(2->6)-(acyl)-lipid IVA + a fatty acyl-[ACP] = an alpha-Kdo-(2->4)-alpha-Kdo-(2->6)-lipid A + holo-[ACP] [RHEA:69400]
Member: Kdo2-lipid IVA palmitoleoyltransferase (EC 2.3.1.242). Genes: lpxP (CYR34_04335, A0A2N5ESA5)
  an alpha-Kdo-(2->4)-alpha-Kdo-(2->6)-lipid IVA + a fatty acyl-[ACP] = an acyl-alpha-Kdo-(2->4)-alpha-Kdo-(2->6)-lipid IVA + holo-[ACP] [RHEA:74287]
Member: Kdo2-lipid A phosphotransferase (EC 2.7.4.29). Genes: lpxT (CYR34_17150, A0A2N5EJA7)
  an alpha-Kdo-(2->4)-alpha-Kdo-(2->6)-lipid A + di-trans,octa-cis-undecaprenyl diphosphate = an alpha-D-Kdo-(2->4)-alpha-D-Kdo-(2->6)-lipid A 1-diphosphate + di-trans,octa-cis-undecaprenyl phosphate [RHEA:74291]

Pathway: lipopolysaccharide biosynthesis (bacterial outer membrane biogenesis) in Chimaeribacter arupi.
